Organism: Paraburkholderia antibiotica. Proteins placed by automatic annotation (unreviewed entries).

Sub-pathway: 2,5-dioxopentanoate from D-glucarate
Step 1 of 2: glucarate dehydratase (EC 4.2.1.40). Genes: gudD (HHL14_16345, A0A7X9X6H3)
  D-glucarate = 5-dehydro-4-deoxy-D-glucarate + H2O [RHEA:14573]
Step 2 of 2: 5-dehydro-4-deoxyglucarate dehydratase (EC 4.2.1.41). Genes: kdgD (HHL14_25120, A0A7Y0FFC8)
  5-dehydro-4-deoxy-D-glucarate + H(+) = 2,5-dioxopentanoate + CO2 + H2O [RHEA:24608]

Pathway: D-glucarate degradation (carbohydrate acid metabolism) in Paraburkholderia antibiotica.
